One subsystem of EMBL GEMs Roseovarius indicus B108, a genome-scale metabolic model of Roseovarius indicus B108: 3 reactions and 6 genes.
The model file names no subsystems; reactions are grouped by the subsystem or pathway that their identifiers have in BiGG, VMH, KEGG or MetaCyc, so a group may be only a fragment of its pathway.

reaction | equation | compartment | EC | gene rule | PMID
Phenylacetyl-CoA oxygenase/reductase | H2 + O2 + Phenylacetyl-CoA -> 1,2-Dihydroxy-1,2-dihydrophenylacetyl-CoA | cytosol | - | paaA and paaC and WP_057817481.1 and RIdsm_RS00260 and WP_057817641.1 | -
L-Phenylalanine carboxy-lyase | H+ + L-Phenylalanine -> CO2 + Phenethylamine | cytosol | 4.1.1.53 | RIdsm_RS03780 | -
Phenethylamine oxidase | H2O + O2 + Phenethylamine -> Hydrogen peroxide + Ammonium + Phenylacetaldehyde | cytosol | 1.4.3.6 | - | -

Genes: paaA, paaC, WP_057817481.1, RIdsm_RS00260, WP_057817641.1, RIdsm_RS03780

Subsystem: Phenylalanine metabolism